A KEGG organism pathway
Organism: Leucoraja erinaceus (little skate) (Eukaryotes > Animals > other Vertebrates > Cartilaginous fishes)
Projected from a reference pathway through KEGG orthologs, so not all of it need apply to this organism.

## Interactions and regulation (reference wiring, genes placed by orthology)
  Key: -> activation, -| inhibition, => induced expression, =| repressed expression, --- binding, -+- dissociation, ..> indirect effect, -/- lost interaction, ... state change.
  the complex of wasf1 + 129698962 [ABI2] + brk1 + nckap1/129714287 [NCKAP1] + cyfip1/cyfip2 -> arpc5lb group (arpc5lb, arpc3, arpc1b, actr3, actr3b, arpc2, 129701125 [ARPC5], 129704798 [ARPC4], 129706657 [ARPC1A_B], 129699242 [ACTR2])
  arpc5lb group -> 129694224 [ACTB_G1] group (129694224 [ACTB_G1], 129696389 [ACTB_G1], 129696390 [ACTB_G1], 129696392 [ACTB_G1], 129696393 [ACTB_G1], 129696398 [ACTB_G1], 129696400 [ACTB_G1], 129696402 [ACTB_G1], 129696404 [ACTB_G1], 129706670 [ACTB_G1], 129708303 [ACTB_G1])
  wnt16 group (wnt16, wnt4, wnt1, wnt2, wnt3, wnt3a, wnt5a, wnt5b, wnt7aa, wnt8b, wnt10b, 129708591 [WNT2], 129714681 [WNT6], 129716130 [WNT6], 129706146 [WNT7], 129701745 [WNT8], 129716129 [WNT10], 129698400 [WNT11], 129702375 [WNT11], 129710212 [WNT9], 129715048 [WNT9]) -> the complex of lrp6/129705712 [LRP5_6] + fzd10 group (fzd10, fzd9a, fzd2, fzd5, fzd8a, fzd4, 129697012 [FZD3], 129709497 [FZD1_7], 129696752 [FZD6])
  the complex of lrp6/129705712 [LRP5_6] + fzd10 group -> dvl2/129703400 [DVL]/129711570 [DVL]
  dvl2/129703400 [DVL]/129711570 [DVL] -| the complex of gsk3ba + axin1/axin2 + apc/apc2
  cdh7a group (cdh7a, cdh11, cdh13, cdh15, cdh16, cdh17, cdh23, cdh31, 129696423 [CDH2], 129707459 [CDH4], 129705311 [CDH5], 129696445 [CDH7], 129710976 [CDH12], 129710935 [CDH18], 129711039 [CDH20], 129707456 [CDH26], 129707178 [CDH22]) -+- 129706504 [CTNND2]; ctnnb1
  129706504 [CTNND2] -| 129704725 [RHOA]/129709875 [RHOA]
  129704725 [RHOA]/129709875 [RHOA] -> rock1/rock2a
  rock1/rock2a -> chuk/ikbkb (indirect effect)
  chuk/ikbkb -> nfkbiab/129714112 [NFKBIA] (phosphorylation)
  nfkbiab/129714112 [NFKBIA] -+- 129702259 [NFKB1]
  ctnnb1 -> ctnnb1 (indirect effect)
  ctnnb1 -> the complex of lef1 group (lef1, tcf7, tcf7l2, 129713291 [TCF7L1]) + ep300b/129706899 [EP300]
  gsk3ba -| ctnnb1 (phosphorylation)
  axin1/axin2 -> the complex of gsk3ba + apc/apc2 + csnk1a1
  ptk2ba -| 129706939 [RAC1] group (129706939 [RAC1], 129713948 [RAC1], 129713949 [RAC1], 129708424 [RAC3])
  ptk2ba -| gsk3ba (phosphorylation)
  129706939 [RAC1] group -> wasf1
  cdh7a group --- ctnnb1; 129710159 [JUP]; 129706504 [CTNND2]
  cdh7a group -> egfra/erbb2; 129713207 [FGFR1]; met; kdr/129701585 [FLT4]; igf1ra; pdgfra/pdgfrb
  129706504 [CTNND2] -> arhgap35a
  arhgap35a -| 129704725 [RHOA]/129709875 [RHOA]
  fmn1 group (fmn1, afdna, lima1a, tjp1a, actn1, 129712852 [VCL], 129714148 [ACTN1_4]) --- 129694224 [ACTB_G1] group
  wwc1 -> the complex of lats1/lats2 + 129713330 [MOB1]
  the complex of lats1/lats2 + 129713330 [MOB1] -| yap1/wwtr1 (phosphorylation)
  nf2b -> the complex of sav1 + stk3
  the complex of sav1 + stk3 -> lats1/lats2 (phosphorylation)
  pcdh11/129697948 [PCDHD1]/129701505 [PCDHD1] -| ppp1cc/129693451 [PPP1C]/129697622 [PPP1C]; ctnnb1
  pcdh19 group (pcdh19, 129698314 [PCDH12_17_18], 129701349 [PCDH12_17_18], 129701365 [PCDH12_17_18], 129701511 [PCDH12_17_18], 129701514 [PCDH12_17_18], 129701519 [PCDH12_17_18], 129701523 [PCDH12_17_18], 129701525 [PCDH12_17_18], 129701527 [PCDH12_17_18], 129701530 [PCDH12_17_18], 129701531 [PCDH12_17_18], 129701532 [PCDH12_17_18], 129701536 [PCDH12_17_18], 129701537 [PCDH12_17_18], 129701539 [PCDH12_17_18], 129701866 [PCDH12_17_18]) -> the complex of gsk3ba + apc/apc2 + csnk1a1 (indirect effect)
  129698314 [PCDH12_17_18] group (129698314 [PCDH12_17_18], 129701349 [PCDH12_17_18], 129701365 [PCDH12_17_18], 129701511 [PCDH12_17_18], 129701514 [PCDH12_17_18], 129701519 [PCDH12_17_18], 129701523 [PCDH12_17_18], 129701525 [PCDH12_17_18], 129701527 [PCDH12_17_18], 129701530 [PCDH12_17_18], 129701531 [PCDH12_17_18], 129701532 [PCDH12_17_18], 129701536 [PCDH12_17_18], 129701537 [PCDH12_17_18], 129701539 [PCDH12_17_18], 129701866 [PCDH12_17_18]) -> taok3a/129710879 [TAO]
  129698314 [PCDH12_17_18] group --- cdh11/129696423 [CDH2]
  taok3a/129710879 [TAO] -> 129706817 [MAP2K3] (phosphorylation)
  129706817 [MAP2K3] -> mapk12a group (mapk12a, mapk11, zgc:171775, 129708685 [P38], 129708686 [P38]) (phosphorylation)
  mapk12a group -> the complex of 129696423 [CDH2] + 129698314 [PCDH12_17_18] group + taok3a/129710879 [TAO]
  egfra/erbb2 -> rras2 group (rras2, kras, nras, 129694103 [RRAS2], 129699105 [MRAS], 129694991 [KRAS], 129707662 [KRAS]) (indirect effect)
  rras2 group -> raf1b
  raf1b -> map2k1/129711246 [MAP2K2] (phosphorylation)
  map2k1/129711246 [MAP2K2] -> mapk1 (phosphorylation)
  129698314 [PCDH12_17_18] group --- 129696423 [CDH2]; the complex of wasf1 + 129698962 [ABI2] + brk1 + nckap1/129714287 [NCKAP1] + cyfip1/cyfip2
  the complex of wasf1 + 129698962 [ABI2] + brk1 + nckap1/129714287 [NCKAP1] + cyfip1/cyfip2 -> arpc5lb group
  129694224 [ACTB_G1] group -> 129696423 [CDH2]; gabrb3 group (gabrb3, gabrb1, gabrd, gabrg1, gabrg2, 129697448 [GABRR], 129697963 [GABRA], 129701961 [GABRA], 129701833 [GABRB], 129701959 [GABRQ]) (indirect effect)
  pcdh19 group --- gabrb3 group; the complex of wasf1 + 129698962 [ABI2] + brk1 + nckap1/129714287 [NCKAP1] + cyfip1/cyfip2
  erbin -| shoc2
  shoc2 -> rras2 group
  129708655 [PKP1] -| the complex of ywhae1 group (ywhae1, 129696722 [YWHAB_Q_Z], 129697078 [YWHAB_Q_Z], 129707355 [YWHAB_Q_Z], 129709781 [YWHAB_Q_Z], 129709530 [YWHAG_H], 129710696 [YWHAG_H]) + yap1/wwtr1
  129706302 [PKP2] -> yap1/wwtr1 (indirect effect)
  pcdh15b --- cdh23
  cdh23 --- ush1c/anks4b/ush1ga
  ush1c/anks4b/ush1ga --- myo1b group (myo1b, myo1ha, myo1d, myo1ea, myo7aa, 129710629 [MYO1], 129711185 [MYO1], 129714740 [MYO1], 129715042 [MYO1], 129693418 [MYO7A])
  cdh23 --- pcdh15b
  pcdh15b --- the complex of lhfpl4a group (lhfpl4a, lhfpl3, 129694818 [LHFPL], 129698378 [LHFPL], 129708705 [LHFPL]) + tmie + tmc2b group (tmc2b, tmc1, 129706603 [TMC], 129706605 [TMC], 129708267 [TMC], 129708268 [TMC], 129712524 [TMC])
  wnt16 group -> the complex of lrp6/129705712 [LRP5_6] + fzd10 group
  the complex of lrp6/129705712 [LRP5_6] + fzd10 group -> ctnnb1 (indirect effect)
  ctnnb1 -> the complex of lef1 group + ep300b/129706899 [EP300]
  the complex of 129696425 [DSG4]/129696426 [DSG2] + 129696422 [DSC2] --- the complex of 129705857 [PKP3]/129708655 [PKP1]/129706302 [PKP2] + 129696688 [DSP] + 129710159 [JUP]
  the complex of 129696425 [DSG4]/129696426 [DSG2] + 129696422 [DSC2] -> gja1b; scn3b/129712246 [SCN2B]/129714255 [SCN5A] (indirect effect)
  the complex of 129705857 [PKP3]/129708655 [PKP1]/129706302 [PKP2] + 129696688 [DSP] + 129710159 [JUP] --- 129714333 [KRT1] group (129714333 [KRT1], 129716045 [KRT1], 129693784 [DES], zgc:172323, 129695386 [VIM], 129709028 [VIM])
  129710159 [JUP] -| ctnnb1
  129698353 [DCHS1_2] --- 129701369 [FAT4]
  129701369 [FAT4] --- amotl1/amotl2a; the complex of 129695547 [MPDZ] + 129700354 [MPP5]; rerea
  celsr3/celsr2/celsr1a --- the complex of celsr3/celsr2/celsr1a + 129702735 [VANGL]
  fat1a/fat3a/fat2 --- rerea; nckap1 group (nckap1, cyfip1, cyfip2, brk1, wasf1, 129698962 [ABI2], 129714287 [NCKAP1]); enah/129700559 [EVL]/129714045 [VASP]
  129702735 [VANGL] -> prickle2b/129706274 [PRICKLE]
  wnt5a group (wnt5a, wnt5b, 129698400 [WNT11], 129702375 [WNT11]) -> the complex of celsr3/celsr2/celsr1a + fzd10 group
  the complex of celsr3/celsr2/celsr1a + fzd10 group -> the complex of dvl2/129703400 [DVL]/129711570 [DVL] + ankrd6b
  the complex of dvl2/129703400 [DVL]/129711570 [DVL] + ankrd6b -> daam2/daam1a
  the complex of dvl2/129703400 [DVL]/129711570 [DVL] + ankrd6b -> 129706939 [RAC1] group (indirect effect)
  daam2/daam1a -+- 129704725 [RHOA]/129709875 [RHOA]
  129704725 [RHOA]/129709875 [RHOA] -> mapk10/mapk8b/129701740 [JNK] (indirect effect)
  129706939 [RAC1] group -> mapk10/mapk8b/129701740 [JNK] (indirect effect)

## Genes
  wnt2 (129706507): protein Wnt-2 [K00182]
  129708591: protein Wnt-2b-A [K00182]
  wnt3 (129710210): proto-oncogene Wnt-3 [K00312]
  wnt3a (129715050): protein Wnt-3a [K00312]
  wnt4 (129711438): protein Wnt-4a [K00408]
  wnt5a (129704446): protein Wnt-5a isoform X1 [K00444]
  wnt5b (129706131): protein Wnt-5b isoform X1 [K00444]
  129714681: protein Wnt-6-like [K00445]
  129716130: LOW QUALITY PROTEIN: protein Wnt-6-like [K00445]
  wnt7aa (129704822): wingless-type MMTV integration site family, member 7Aa isoform X1 [K00572]
  129706146: protein Wnt-7b isoform X1 [K00572]
  129701745: protein Wnt-8-like [K00714]
  wnt8b (129712843): protein Wnt-8b [K00714]
  129710212: protein Wnt-9b-like isoform X1 [K01064]
  129715048: protein Wnt-9a-like [K01064]
  wnt10b (129714727): protein Wnt-10b [K01357]
  129716129: protein Wnt-10a-like [K01357]
  129698400: protein Wnt-11-like [K01384]
  129702375: protein Wnt-11b-like [K01384]
  wnt16 (129706497): protein Wnt-16 [K01558]
  apc (129695836): adenomatosis polyposis coli protein [K02085]
  apc2 (129711349): adenomatosis polyposis coli protein [K02085]
  ctnnb1 (129707849): catenin beta-1 isoform X1 [K02105]
  axin1 (129706996): axin 1 [K02157]
  fzd2 (129710386): frizzled-2 [K02235]
  129697012: frizzled-3 isoform X1 [K02329]
  dvl2 (129694018): segment polarity protein dishevelled homolog DVL-2 isoform X1 [K02353]
  129703400: segment polarity protein dishevelled homolog DVL-3 [K02353]
  129711570: segment polarity protein dishevelled homolog DVL-1-like isoform X1 [K02353]
  fzd4 (129698242): frizzled-4 [K02354]
  fzd5 (129698914): frizzled-5 [K02375]
  fzd8a (129715412): frizzled-8a [K02375]
  129696752: frizzled-6-like [K02376]
  129709497: frizzled-1-like [K02432]
  129702259: nuclear factor NF-kappa-B p105 subunit [K02580]
  tcf7 (129701802): transcription factor 7 isoform X1 [K02620]
  kras (129705671): GTPase KRas [K02833]
  fzd10 (129709371): frizzled-10 [K02842]
  fzd9a (129710747): frizzled-9 [K02842]
  129705712: low density lipoprotein receptor-related protein 5/6 [K03068]
  lrp6 (129706070): low density lipoprotein receptor-related protein 5/6 [K03068]
  gsk3ba (129702546): glycogen synthase kinase-3 beta [K03083; EC 2.7.11.26]
  wnt1 (129714702): LOW QUALITY PROTEIN: protein Wnt-1 [K03209]
  egfra (129710134): epidermal growth factor receptor isoform X1 [K04361; EC 2.7.10.1]
  129713207: fibroblast growth factor receptor 1-like isoform X1 [K04362; EC 2.7.10.1]
  pdgfra (129697462): platelet-derived growth factor receptor alpha [K04363; EC 2.7.10.1]
  raf1b (129704842): RAF proto-oncogene serine/threonine-protein kinase isoform X1 [K04366; EC 2.7.11.1]
  map2k1 (129712705): dual specificity mitogen-activated protein kinase kinase 1 [K04368; EC 2.7.12.2]
  129711246: dual specificity mitogen-activated protein kinase kinase 2 [K04369; EC 2.7.12.2]
  mapk1 (129709053): mitogen-activated protein kinase 1 [K04371; EC 2.7.11.24]
  axin2 (129708159): axin 2 [K04385]
  129706939: Ras-related C3 botulinum toxin substrate 1 [K04392]
  129713948: Ras-related C3 botulinum toxin substrate 1 [K04392]
  129713949: Ras-related C3 botulinum toxin substrate 1 [K04392]
  cdc42 (129711436): cell division control protein 42 homolog isoform X1 [K04393]
  stk3 (129696052): LOW QUALITY PROTEIN: serine/threonine-protein kinase 3 [K04412]
  taok3a (129709302): serine/threonine-protein kinase TAO3 isoform X1 [K04429; EC 2.7.11.1]
  129710879: serine/threonine-protein kinase TAO1 [K04429; EC 2.7.11.1]
  129706817: dual specificity mitogen-activated protein kinase kinase 6-like isoform X1 [K04432; EC 2.7.12.2]
  mapk10 (129699899): mitogen-activated protein kinase 10 isoform X1 [K04440; EC 2.7.11.24]
  129701740: mitogen-activated protein kinase 9 isoform X1 [K04440; EC 2.7.11.24]
  mapk8b (129712993): mitogen-activated protein kinase 8 isoform X1 [K04440; EC 2.7.11.24]
  zgc:171775 (129704781): STKc_p38 domain-containing protein [K04441; EC 2.7.11.24]
  mapk12a (129707782): mitogen-activated protein kinase 12 [K04441; EC 2.7.11.24]
  mapk11 (129707783): mitogen-activated protein kinase 11 isoform X1 [K04441; EC 2.7.11.24]
  129708685: mitogen-activated protein kinase 14 isoform X1 [K04441; EC 2.7.11.24]
  129708686: mitogen-activated protein kinase 13-like [K04441; EC 2.7.11.24]
  chuk (129712925): inhibitor of nuclear factor kappa-B kinase subunit alpha [K04467; EC 2.7.11.10]
  129713291: transcription factor 7-like 2 [K04490]
  tcf7l2 (129704026): transcription factor 7-like 2 isoform X1 [K04491]
  lef1 (129701019): lymphoid enhancer-binding factor 1 isoform X1 [K04492]
  129706899: CREB-binding protein-like isoform X1 [K04498; EC 2.3.1.48]
  ep300b (129713867): histone acetyltransferase p300 isoform X1 [K04498; EC 2.3.1.48]
  psen1 (129700431): presenilin 1 [K04505; EC 3.4.23.-]
  129702735: vang-like [K04510]
  prickle2b (129704494): prickle [K04511]
  129706274: prickle [K04511]
  daam2 (129697629): dishevelled associated activator of morphogenesis [K04512]
  daam1a (129700214): dishevelled associated activator of morphogenesis [K04512]
  129704725: transforming protein RhoA [K04513]
  129709875: ras-like GTP-binding protein RHO [K04513]
  rock1 (129696353): rho-associated protein kinase 1 [K04514; EC 2.7.11.39]
  psen2 (129696971): presenilin 2 [K04522; EC 3.4.23.-]
  celsr1a (129707754): cadherin EGF LAG seven-pass G-type receptor 1 [K04600]
  celsr2 (129708698): cadherin EGF LAG seven-pass G-type receptor 2 [K04601]
  celsr3 (129704755): cadherin EGF LAG seven-pass G-type receptor 3 [K04602]
  nfkbiab (129700231): nuclear factor of kappa light polypeptide gene enhancer in B-cells inhibitor, alpha b [K04734]
  129714112: NF-kappa-B inhibitor alpha [K04734]
  129714255: voltage-gated sodium channel type V alpha [K04838]
  129712246: voltage-gated sodium channel type II beta [K04846]
  scn3b (129712393): voltage-gated sodium channel type III beta [K04847]
  erbb2 (129710062): LOW QUALITY PROTEIN: receptor tyrosine-protein kinase erbB-2 [K05083; EC 2.7.10.1]
  igf1ra (129713499): insulin-like growth factor 1a receptor [K05087; EC 2.7.10.1]
  pdgfrb (129701573): platelet-derived growth factor receptor beta [K05089; EC 2.7.10.1]
  129701585: LOW QUALITY PROTEIN: vascular endothelial growth factor receptor 3-like [K05097; EC 2.7.10.1]
  kdr (129704717): vascular endothelial growth factor receptor 2 [K05098; EC 2.7.10.1]
  met (129706038): LOW QUALITY PROTEIN: hepatocyte growth factor receptor [K05099; EC 2.7.10.1]
  ryk (129703443): tyrosine-protein kinase RYK [K05128; EC 2.7.10.1]
  129697963: gamma-aminobutyric acid receptor subunit alpha-2-like isoform X1 [K05175]
  129701961: gamma-aminobutyric acid receptor subunit alpha-3-like isoform X1 [K05175]
  gabrb3 (129697850): gamma-aminobutyric acid receptor subunit beta [K05181]
  gabrb1 (129697951): gamma-aminobutyric acid receptor subunit beta [K05181]
  129701833: gamma-aminobutyric acid receptor subunit beta [K05181]
  gabrd (129711693): gamma-aminobutyric acid receptor subunit delta [K05184]
  gabrg1 (129697977): gamma-aminobutyric acid receptor subunit gamma [K05186]
  gabrg2 (129701836): gamma-aminobutyric acid receptor subunit gamma [K05186]
  129697448: gamma-aminobutyric acid receptor subunit rho-2-like [K05190]
  129701959: gamma-aminobutyric acid receptor subunit theta [K05192]
  rerea (129711723): arginine-glutamic acid dipeptide repeats protein [K05628]
  cdh31 (129705440): cadherin 1, type 1, E-cadherin [K05689]
  129694224: actin-2-like [K05692]
  129696389: actin, non-muscle 6.2-like [K05692]
  129696390: actin, non-muscle 6.2-like [K05692]
  129696392: actin, non-muscle 6.2 [K05692]
  129696393: actin, non-muscle 6.2-like isoform X1 [K05692]
  129696398: actin, non-muscle 6.2-like [K05692]
  129696400: actin, non-muscle 6.2-like [K05692]
  129696402: actin, non-muscle 6.2-like [K05692]
  129696404: LOW QUALITY PROTEIN: actin, cytoskeletal 3-like [K05692]
  129706670: actin, cytoplasmic 2 [K05692]
  129708303: actin, cytoplasmic type 5 [K05692]
  actn1 (129700373): actinin alpha 1/4 [K05699]
  129714148: actinin alpha 1/4 [K05699]
  129712852: vinculin [K05700]
  tjp1a (129713634): tight junction protein 1 [K05701]
  afdna (129699546): afadin [K05702]
  129696222: LOW QUALITY PROTEIN: focal adhesion kinase 1-like [K05725; EC 2.7.10.2]
  arhgap35a (129714158): glucocorticoid receptor DNA-binding factor 1 [K05732]
  enah (129697583): enabled [K05746]
  cyfip1 (129697836): cytoplasmic FMR1 interacting protein [K05749]
  cyfip2 (129701592): cytoplasmic FMR1 interacting protein [K05749]
  nckap1 (129698682): NCK-associated protein 1 [K05750]
  129714287: NCK-associated protein 1 [K05750]
  129698962: abl interactor 2 [K05751]
  brk1 (129704715): chromosome 3 open reading frame 10 [K05752]
  wasf1 (129696875): WAS protein family, member 1 [K05753]
  129701125: actin-related protein 2/3 complex subunit 5-like [K05754]
  arpc5lb (129711862): actin related protein 2/3 complex, subunit 5-like, b [K05754]
  129704798: actin-related protein 2/3 complex subunit 4 isoform X1 [K05755]
  arpc3 (129709412): actin-related protein 2/3 complex subunit 3 [K05756]
  arpc1b (129706656): actin-related protein 2/3 complex subunit 1B [K05757]
  129706657: actin-related protein 2/3 complex subunit 1A-B isoform X1 [K05757]
  arpc2 (129716052): actin-related protein 2/3 complex subunit 2 [K05758]
  ptk2ba (129699358): protein-tyrosine kinase 2-beta isoform X1 [K05871; EC 2.7.10.2]
  129700354: MAGUK p55 subfamily member 5 [K06091]
  129695547: multiple PDZ domain protein [K06095]
  amotl1 (129698270): angiomotin like [K06104]
  amotl2a (129703445): angiomotin like [K06104]
  ncstn (129708741): nicastrin [K06171]
  129695736: gamma-secretase subunit Aph-1b-like [K06172]
  129693451: serine\/threonine-protein phosphatase PP1-beta catalytic subunit-like [K06269; EC 3.1.3.16]
  129697622: serine\/threonine-protein phosphatase PP1-beta catalytic subunit [K06269; EC 3.1.3.16]
  ppp1cc (129709421): serine/threonine-protein phosphatase PP1-gamma catalytic subunit A [K06269; EC 3.1.3.16]
  129714045: vasodilator-stimulated phosphoprotein [K06274]
  129705311: cadherin 5, type 2, VE-cadherin [K06533]
  ywhae1 (129710623): tyrosine 3-monooxygenase/tryptophan 5-monooxygenase activation protein, epsilon polypeptide 1 [K06630]
  129713330: MOB kinase activator 1 [K06685]
  si:ch1073-396h14.1 (129711215): disintegrin and metalloproteinase domain-containing protein 10 [K06704; EC 3.4.24.81]
  adam10a (129712636): disintegrin and metalloproteinase domain-containing protein 10 [K06704; EC 3.4.24.81]
  129696423: cadherin 2, type 1, N-cadherin [K06736]
  129707459: cadherin 4, type 1, R-cadherin [K06797]
  129696445: cadherin 7, type 2 [K06799]
  cdh7a (129696446): cadherin 7, type 2 [K06799]
  cdh11 (129705313): cadherin 11, type 2, OB-cadherin [K06803]
  129710976: cadherin 12, type 2, N-cadherin 2 [K06804]
  129710935: cadherin 18, type 2 [K06805]
  129711039: cadherin 20, type 2 [K06807]
  cdh13 (129705383): cadherin 13, H-cadherin [K06808]
  cdh15 (129715057): cadherin 15, M-cadherin [K06809]
  cdh16 (129705296): cadherin 16, KSP-cadherin [K06810]
  cdh17 (129696118): cadherin 17, LI cadherin [K06811]
  129707178: cadherin 22 [K06812]
  cdh23 (129712957): cadherin 23 [K06813]
  ikbkb (129713371): LOW QUALITY PROTEIN: inhibitor of nuclear factor kappa-B kinase subunit beta [K07209; EC 2.7.11.10]
  gja1b (129697297): gap junction alpha-1 protein [K07372]
  129696426: desmoglein 2 [K07597]
  129696425: desmoglein 4 [K07599]
  129696422: desmocollin 2 [K07601]
  129714333: keratin, type I cytoskeletal 18-like [K07604]
  129716045: keratin, type I cytoskeletal 18-like isoform X1 [K07604]
  129695386: vimentin-like isoform X1 [K07606]
  129709028: type III intermediate filament-like [K07606]
  129693784: desmin [K07610]
  zgc:172323 (129697384): desmin [K07610]
  129694991: GTPase KRas [K07827]
  129707662: GTPase KRas [K07827]
  nras (129708834): GTPase NRas [K07828]
  129694103: Ras-related protein R-Ras2 [K07830]
  rras2 (129705954): ras-related protein R-Ras2 isoform X1 [K07830]
  129699105: Ras-related protein M-Ras [K07831]
  129708424: Ras-related C3 botulinum toxin substrate 3 [K07861]
  lats1 (129696948): serine/threonine-protein kinase LATS1 [K08791; EC 2.7.11.1]
  lats2 (129698099): LOW QUALITY PROTEIN: serine/threonine-protein kinase LATS2 [K08791; EC 2.7.11.1]
  csnk1a1 (129701683): casein kinase I isoform X1 [K08957; EC 2.7.11.1]
  129710159: junction plakoglobin [K10056]
  myo1b (129698645): unconventional myosin-Ib isoform X1 [K10356]
  myo1ha (129709191): unconventional myosin-Ih isoform X1 [K10356]
  myo1d (129710206): unconventional myosin-Id isoform X1 [K10356]
  129710629: LOW QUALITY PROTEIN: unconventional myosin-Ic-like [K10356]
  129711185: unconventional myosin-If-like [K10356]
  myo1ea (129712631): unconventional myosin-Ie isoform X1 [K10356]
  129714740: unconventional myosin-Ib-like [K10356]
  129715042: LOW QUALITY PROTEIN: unconventional myosin-Id-like [K10356]
  129693418: unconventional myosin-VIIa-like [K10359]
  myo7aa (129714993): myosin VIIAa [K10359]
  fmn1 (129700330): formin 1 [K10367]
  129696688: desmoplakin [K10381]
  129708655: plakophilin 1 [K10387]
  129706302: plakophilin 2 [K12642]
  erbin (129695188): erbb2-interacting protein [K12796]
  129696722: 14-3-3 protein beta/alpha-A [K16197]
  129697078: 14-3-3 protein theta-like [K16197]
  129707355: 14-3-3 protein beta/alpha-like isoform X1 [K16197]
  129709781: 14-3-3 protein beta/alpha-A-like [K16197]
  129709530: 14-3-3 protein eta [K16198]
  129710696: 14-3-3 protein gamma-B [K16198]
  129697948: protocadherin-9 isoform X1 [K16498]
  129701505: protocadherin-1-like isoform X1 [K16498]
  pcdh11 (129702232): protocadherin-11 X-linked [K16498]
  129698314: protocadherin-17-like isoform X1 [K16499]
  129701349: LOW QUALITY PROTEIN: protocadherin alpha-C2-like [K16499]
  129701365: protocadherin-10-like [K16499]
  129701511: protocadherin gamma-B2-like isoform X1 [K16499]
  129701514: LOW QUALITY PROTEIN: protocadherin-10-like [K16499]
  129701519: protocadherin gamma-A11-like [K16499]
  129701523: LOW QUALITY PROTEIN: protocadherin-10-like [K16499]
  129701525: protocadherin gamma-C5-like [K16499]
  129701527: LOW QUALITY PROTEIN: protocadherin alpha-C2-like [K16499]
  129701530: protocadherin gamma-C5-like [K16499]
  129701531: LOW QUALITY PROTEIN: protocadherin alpha-C2-like [K16499]
  129701532: protocadherin gamma-C5-like [K16499]
  129701536: protocadherin gamma-C5-like [K16499]
  129701537: protocadherin gamma-C5-like [K16499]
  129701539: protocadherin-10-like [K16499]
  129701866: protocadherin-18-like [K16499]
  pcdh15b (129704246): protocadherin-15 [K16500]
  fat1a (129697043): protocadherin Fat 1/3 [K16506]
  fat3a (129698255): protocadherin Fat 1/3 [K16506]
  fat2 (129701468): protocadherin Fat 1/3 [K16506]
  129698353: protocadherin-16/23 [K16507]
  129701369: uncharacterized protein LOC129701369 [K16669]
  nf2b (129710792): merlin [K16684]
  wwc1 (129701852): protein KIBRA [K16685]
  sav1 (129700528): scaffold protein salvador [K16686]
  yap1 (129698293): transcriptional coactivator YAP1 [K16687]
  wwtr1 (129703345): WW domain-containing transcription regulator protein 1 [K16820]
  129699242: actin-related protein 2-A [K17260]
  rock2a (129697093): rho-associated protein kinase 2 isoform X1 [K17388; EC 2.7.11.39]
  actr3 (129699024): actin-related protein 3 [K18584]
  actr3b (129714500): actin-related protein 3B isoform X1 [K18584]
  shoc2 (129704076): leucine-rich repeat protein SHOC2 [K19613]
  ankrd6b (129697444): ankyrin repeat domain-containing protein 6 [K21435]
  ush1c (129705737): harmonin [K21877]
  anks4b (129706916): Usher syndrome type-1G protein [K21878]
  ush1ga (129708374): Usher syndrome type-1G protein [K21878]
  tmc2b (129695779): transmembrane channel-like protein 2-B [K21988]
  tmc1 (129695782): transmembrane channel-like protein 1 [K21988]
  129706603: transmembrane channel-like protein 7 isoform X1 [K21988]
  129706605: transmembrane channel-like protein 5 isoform X1 [K21988]
  129708267: transmembrane channel-like protein 7 [K21988]
  129708268: LOW QUALITY PROTEIN: transmembrane channel-like protein 6 [K21988]
  129712524: transmembrane channel-like protein 3 [K21988]
  129707456: cadherin 26 [K22658]
  lima1a (129714647): LIM domain and actin-binding protein 1 [K23026]
  129700559: Ena/VASP-like protein [K23487]
  129706504: catenin delta-2 [K23491]
  129694818: LHFPL tetraspan subfamily member 2 protein-like [K23893]
  129698378: LHFPL tetraspan subfamily member 6 protein [K23893]
  lhfpl4a (129704769): LHFPL tetraspan subfamily member 4 protein isoform X1 [K23893]
  lhfpl3 (129707824): LHFPL tetraspan subfamily member 3 protein [K23893]
  129708705: LHFPL tetraspan subfamily member 5 protein-like [K23893]
  tmie (129716344): transmembrane inner ear expressed protein [K23907]
  pcdh19 (129702239): protocadherin-19, delta 2 [K28837]
  129705857: plakophilin 3 [K28841]

The pathway described above: Cadherin signaling - Leucoraja erinaceus (little skate)
KEGG pathway leri04519
